Pathway: Fatty acid biosynthesis - Leuconostoc sp. C2
KEGG pathway lec00061
Organism: Leuconostoc sp. C2 (Prokaryotes > Bacteria > Bacilli > Leuconostoc)
Projected from a reference pathway through KEGG orthologs, so not all of it need apply to this organism.
Class: Metabolism > Lipid metabolism

## Fatty acid biosynthesis, elongation (module M00083, complete in this genome)
1. Acetyl-[acyl-carrier protein] + Malonyl-[acyl-carrier protein] => Acetoacetyl-[acp]. Acetyl-[acyl-carrier protein] + Malonyl-[acyl-carrier protein] <=> Acetoacetyl-[acp] + CO2 + Acyl-carrier protein (R04355, EC 2.3.1.179). Catalysed by 3-oxoacyl-[acyl-carrier-protein] synthase II: LGMK_07140.
2. Acetoacetyl-[acp] <=> (3R)-3-Hydroxybutanoyl-[acyl-carrier protein]. (3R)-3-Hydroxybutanoyl-[acyl-carrier protein] + NADP+ <=> Acetoacetyl-[acp] + NADPH + H+ (R04533, EC 1.1.1.100). Catalysed by 3-oxoacyl-[acyl-carrier protein] reductase: fabG (LGMK_02345), LGMK_07145.
3. (3R)-3-Hydroxybutanoyl-[acyl-carrier protein] <=> But-2-enoyl-[acyl-carrier protein]. (3R)-3-Hydroxybutanoyl-[acyl-carrier protein] <=> But-2-enoyl-[acyl-carrier protein] + H2O (R04428, EC 4.2.1.59). Catalysed by 3-hydroxyacyl-[acyl-carrier-protein] dehydratase: LGMK_07130, LGMK_07175.
4. But-2-enoyl-[acyl-carrier protein] <=> Butyryl-[acp]. Butyryl-[acp] + NAD+ <=> But-2-enoyl-[acyl-carrier protein] + NADH + H+ (R04429, EC 1.3.1.9). Catalysed by enoyl-[acyl-carrier protein] reductase I: LGMK_08330; enoyl-[acyl-carrier protein] reductase II: LGMK_07155. Alternatively: Butyryl-[acp] + NADP+ <=> But-2-enoyl-[acyl-carrier protein] + NADPH + H+ (R04430, EC 1.3.1.10). Catalysed by enoyl-[acyl-carrier protein] reductase I: LGMK_08330.
5. Butyryl-[acp] + Malonyl-[acyl-carrier protein] => 3-Oxohexanoyl-[acp]. Butyryl-[acp] + Malonyl-[acyl-carrier protein] <=> 3-Oxohexanoyl-[acp] + CO2 + Acyl-carrier protein (R04952, EC 2.3.1.179). Catalysed by 3-oxoacyl-[acyl-carrier-protein] synthase II: LGMK_07140.
6. 3-Oxohexanoyl-[acp] <=> (3R)-3-Hydroxyhexanoyl-[acyl-carrier protein]. (3R)-3-Hydroxyhexanoyl-[acyl-carrier protein] + NADP+ <=> 3-Oxohexanoyl-[acp] + NADPH + H+ (R04953, EC 1.1.1.100). Catalysed by 3-oxoacyl-[acyl-carrier protein] reductase: fabG, LGMK_07145.
7. (3R)-3-Hydroxyhexanoyl-[acyl-carrier protein] <=> trans-Hex-2-enoyl-[acp]. (3R)-3-Hydroxyhexanoyl-[acyl-carrier protein] <=> trans-Hex-2-enoyl-[acp] + H2O (R04954, EC 4.2.1.59). Catalysed by 3-hydroxyacyl-[acyl-carrier-protein] dehydratase: LGMK_07130, LGMK_07175.
8. trans-Hex-2-enoyl-[acp] <=> Hexanoyl-[acp]. Hexanoyl-[acp] + NAD+ <=> trans-Hex-2-enoyl-[acp] + NADH + H+ (R04955, EC 1.3.1.9). Catalysed by enoyl-[acyl-carrier protein] reductase I: LGMK_08330; enoyl-[acyl-carrier protein] reductase II: LGMK_07155. Alternatively: Hexanoyl-[acp] + NADP+ <=> trans-Hex-2-enoyl-[acp] + NADPH + H+ (R04956, EC 1.3.1.10). Catalysed by enoyl-[acyl-carrier protein] reductase I: LGMK_08330.
9. Hexanoyl-[acp] + Malonyl-[acyl-carrier protein] => 3-Oxooctanoyl-[acp]. Hexanoyl-[acp] + Malonyl-[acyl-carrier protein] <=> 3-Oxooctanoyl-[acp] + CO2 + Acyl-carrier protein (R04957, EC 2.3.1.179). Catalysed by 3-oxoacyl-[acyl-carrier-protein] synthase II: LGMK_07140.
10. 3-Oxooctanoyl-[acp] <=> (3R)-3-Hydroxyoctanoyl-[acyl-carrier protein]. (3R)-3-Hydroxyoctanoyl-[acyl-carrier protein] + NADP+ <=> 3-Oxooctanoyl-[acp] + NADPH + H+ (R04536, EC 1.1.1.100). Catalysed by 3-oxoacyl-[acyl-carrier protein] reductase: fabG, LGMK_07145.
11. (3R)-3-Hydroxyoctanoyl-[acyl-carrier protein] <=> trans-Oct-2-enoyl-[acp]. (3R)-3-Hydroxyoctanoyl-[acyl-carrier protein] <=> trans-Oct-2-enoyl-[acp] + H2O (R04537, EC 4.2.1.59). Catalysed by 3-hydroxyacyl-[acyl-carrier-protein] dehydratase: LGMK_07130, LGMK_07175.
12. trans-Oct-2-enoyl-[acp] <=> Octanoyl-[acp]. Octanoyl-[acp] + NAD+ <=> trans-Oct-2-enoyl-[acp] + NADH + H+ (R04958, EC 1.3.1.9). Catalysed by enoyl-[acyl-carrier protein] reductase I: LGMK_08330; enoyl-[acyl-carrier protein] reductase II: LGMK_07155. Alternatively: Octanoyl-[acp] + NADP+ <=> trans-Oct-2-enoyl-[acp] + NADPH + H+ (R04959, EC 1.3.1.10). Catalysed by enoyl-[acyl-carrier protein] reductase I: LGMK_08330.
13. Octanoyl-[acp] + Malonyl-[acyl-carrier protein] => 3-Oxodecanoyl-[acp]. Octanoyl-[acp] + Malonyl-[acyl-carrier protein] <=> 3-Oxodecanoyl-[acp] + CO2 + Acyl-carrier protein (R04960, EC 2.3.1.179). Catalysed by 3-oxoacyl-[acyl-carrier-protein] synthase II: LGMK_07140.
14. 3-Oxodecanoyl-[acp] <=> (3R)-3-Hydroxydecanoyl-[acyl-carrier protein]. (3R)-3-Hydroxydecanoyl-[acyl-carrier protein] + NADP+ <=> 3-Oxodecanoyl-[acp] + NADPH (R04534, EC 1.1.1.100). Catalysed by 3-oxoacyl-[acyl-carrier protein] reductase: fabG, LGMK_07145.
15. (3R)-3-Hydroxydecanoyl-[acyl-carrier protein] <=> trans-Dec-2-enoyl-[acp]. (3R)-3-Hydroxydecanoyl-[acyl-carrier protein] <=> trans-Dec-2-enoyl-[acp] + H2O (R04535, EC 4.2.1.59). Catalysed by 3-hydroxyacyl-[acyl-carrier-protein] dehydratase: LGMK_07130, LGMK_07175.
16. trans-Dec-2-enoyl-[acp] <=> Decanoyl-[acp]. Decanoyl-[acp] + NAD+ <=> trans-Dec-2-enoyl-[acp] + NADH + H+ (R04961, EC 1.3.1.9). Catalysed by enoyl-[acyl-carrier protein] reductase I: LGMK_08330; enoyl-[acyl-carrier protein] reductase II: LGMK_07155. Alternatively: Decanoyl-[acp] + NADP+ <=> trans-Dec-2-enoyl-[acp] + NADPH + H+ (R04962, EC 1.3.1.10). Catalysed by enoyl-[acyl-carrier protein] reductase I: LGMK_08330.
17. Decanoyl-[acp] + Malonyl-[acyl-carrier protein] => 3-Oxododecanoyl-[acp]. Decanoyl-[acp] + Malonyl-[acyl-carrier protein] <=> 3-Oxododecanoyl-[acp] + CO2 + Acyl-carrier protein (R04963, EC 2.3.1.179). Catalysed by 3-oxoacyl-[acyl-carrier-protein] synthase II: LGMK_07140.
18. 3-Oxododecanoyl-[acp] <=> (3R)-3-Hydroxydodecanoyl-[acyl-carrier protein]. (3R)-3-Hydroxydodecanoyl-[acyl-carrier protein] + NADP+ <=> 3-Oxododecanoyl-[acp] + NADPH + H+ (R04964, EC 1.1.1.100). Catalysed by 3-oxoacyl-[acyl-carrier protein] reductase: fabG, LGMK_07145.
19. (3R)-3-Hydroxydodecanoyl-[acyl-carrier protein] <=> trans-Dodec-2-enoyl-[acp]. (3R)-3-Hydroxydodecanoyl-[acyl-carrier protein] <=> trans-Dodec-2-enoyl-[acp] + H2O (R04965, EC 4.2.1.59). Catalysed by 3-hydroxyacyl-[acyl-carrier-protein] dehydratase: LGMK_07130, LGMK_07175.
20. trans-Dodec-2-enoyl-[acp] <=> Dodecanoyl-[acyl-carrier protein]. Dodecanoyl-[acyl-carrier protein] + NAD+ <=> trans-Dodec-2-enoyl-[acp] + NADH + H+ (R04724, EC 1.3.1.9). Catalysed by enoyl-[acyl-carrier protein] reductase I: LGMK_08330; enoyl-[acyl-carrier protein] reductase II: LGMK_07155. Alternatively: Dodecanoyl-[acyl-carrier protein] + NADP+ <=> trans-Dodec-2-enoyl-[acp] + NADPH + H+ (R04725, EC 1.3.1.10). Catalysed by enoyl-[acyl-carrier protein] reductase I: LGMK_08330.
21. Dodecanoyl-[acyl-carrier protein] + Malonyl-[acyl-carrier protein] => 3-Oxotetradecanoyl-[acp]. Dodecanoyl-[acyl-carrier protein] + Malonyl-[acyl-carrier protein] <=> 3-Oxotetradecanoyl-[acp] + CO2 + Acyl-carrier protein (R04726, EC 2.3.1.179). Catalysed by 3-oxoacyl-[acyl-carrier-protein] synthase II: LGMK_07140.
22. 3-Oxotetradecanoyl-[acp] <=> (3R)-3-Hydroxytetradecanoyl-[acyl-carrier protein]. (3R)-3-Hydroxytetradecanoyl-[acyl-carrier protein] + NADP+ <=> 3-Oxotetradecanoyl-[acp] + NADPH + H+ (R04566, EC 1.1.1.100). Catalysed by 3-oxoacyl-[acyl-carrier protein] reductase: fabG, LGMK_07145.
23. (3R)-3-Hydroxytetradecanoyl-[acyl-carrier protein] <=> trans-Tetradec-2-enoyl-[acp]. (3R)-3-Hydroxytetradecanoyl-[acyl-carrier protein] <=> trans-Tetradec-2-enoyl-[acp] + H2O (R04568, EC 4.2.1.59). Catalysed by 3-hydroxyacyl-[acyl-carrier-protein] dehydratase: LGMK_07130, LGMK_07175.
24. trans-Tetradec-2-enoyl-[acp] <=> Tetradecanoyl-[acp]. Tetradecanoyl-[acp] + NAD+ <=> trans-Tetradec-2-enoyl-[acp] + NADH + H+ (R04966, EC 1.3.1.9). Catalysed by enoyl-[acyl-carrier protein] reductase I: LGMK_08330; enoyl-[acyl-carrier protein] reductase II: LGMK_07155. Alternatively: Tetradecanoyl-[acp] + NADP+ <=> trans-Tetradec-2-enoyl-[acp] + NADPH + H+ (R04967, EC 1.3.1.10). Catalysed by enoyl-[acyl-carrier protein] reductase I: LGMK_08330.
25. Tetradecanoyl-[acp] + Malonyl-[acyl-carrier protein] => 3-Oxohexadecanoyl-[acp]. Tetradecanoyl-[acp] + Malonyl-[acyl-carrier protein] <=> 3-Oxohexadecanoyl-[acp] + CO2 + Acyl-carrier protein (R04968, EC 2.3.1.179). Catalysed by 3-oxoacyl-[acyl-carrier-protein] synthase II: LGMK_07140.
26. 3-Oxohexadecanoyl-[acp] <=> (3R)-3-Hydroxypalmitoyl-[acyl-carrier protein]. (3R)-3-Hydroxypalmitoyl-[acyl-carrier protein] + NADP+ <=> 3-Oxohexadecanoyl-[acp] + NADPH + H+ (R04543, EC 1.1.1.100). Catalysed by 3-oxoacyl-[acyl-carrier protein] reductase: fabG, LGMK_07145.
27. (3R)-3-Hydroxypalmitoyl-[acyl-carrier protein] <=> trans-Hexadec-2-enoyl-[acp]. (3R)-3-Hydroxypalmitoyl-[acyl-carrier protein] <=> trans-Hexadec-2-enoyl-[acp] + H2O (R04544, EC 4.2.1.59). Catalysed by 3-hydroxyacyl-[acyl-carrier-protein] dehydratase: LGMK_07130, LGMK_07175.
28. trans-Hexadec-2-enoyl-[acp] <=> Hexadecanoyl-[acp]. Hexadecanoyl-[acp] + NAD+ <=> trans-Hexadec-2-enoyl-[acp] + NADH + H+ (R04969, EC 1.3.1.9). Catalysed by enoyl-[acyl-carrier protein] reductase I: LGMK_08330; enoyl-[acyl-carrier protein] reductase II: LGMK_07155. Alternatively: Hexadecanoyl-[acp] + NADP+ <=> trans-Hexadec-2-enoyl-[acp] + NADPH + H+ (R04970, EC 1.3.1.10). Catalysed by enoyl-[acyl-carrier protein] reductase I: LGMK_08330.

## Fatty acid biosynthesis, initiation (module M00082, complete in this genome)
1. Acetyl-CoA <=> Malonyl-CoA. ATP + Acetyl-CoA + HCO3- <=> ADP + Orthophosphate + Malonyl-CoA (R00742, EC 6.4.1.2). Catalysed by acetyl-CoA carboxylase, biotin carboxylase subunit: LGMK_07125; acetyl-CoA carboxylase carboxyl transferase subunit alpha: LGMK_07115; acetyl-CoA carboxylase carboxyl transferase subunit beta: LGMK_07120; acetyl-CoA carboxylase biotin carboxyl carrier protein: LGMK_07135.
2. Malonyl-CoA => Malonyl-[acyl-carrier protein]. Malonyl-CoA + Acyl-carrier protein <=> CoA + Malonyl-[acyl-carrier protein] (R01626, EC 2.3.1.39). Catalysed by [acyl-carrier-protein] S-malonyltransferase: LGMK_07150.
3. From the substrate of step 1: Acetyl-CoA => Acetyl-[acyl-carrier protein]. Reaction R01624. No gene is listed for this step.
4. Acetyl-[acyl-carrier protein] + Malonyl-[acyl-carrier protein] => Acetoacetyl-[acp]. Reaction R04355 (LGMK_07140), as in step 1 of module M00083.
* Alternative to steps 3-4: Acetyl-CoA + Malonyl-[acyl-carrier protein] => Acetoacetyl-[acp]. Acetyl-CoA + Malonyl-[acyl-carrier protein] <=> Acetoacetyl-[acp] + CoA + CO2 (R10707, EC 2.3.1.180). Catalysed by 3-oxoacyl-[acyl-carrier-protein] synthase III: LGMK_07165, LGMK_07590.

## Further reactions
* Acyl-[acyl-carrier protein] + Malonyl-[acyl-carrier protein] => 3-Oxoacyl-[acyl-carrier protein]. Acyl-[acyl-carrier protein] + Malonyl-[acyl-carrier protein] <=> 3-Oxoacyl-[acyl-carrier protein] + CO2 + Acyl-carrier protein (R02768, EC 2.3.1.179). Catalysed by 3-oxoacyl-[acyl-carrier-protein] synthase II: LGMK_07140.
* 3-Oxoacyl-[acyl-carrier protein] <=> (3R)-3-Hydroxyacyl-[acyl-carrier protein]. (3R)-3-Hydroxyacyl-[acyl-carrier protein] + NADP+ <=> 3-Oxoacyl-[acyl-carrier protein] + NADPH + H+ (R02767, EC 1.1.1.100). Catalysed by 3-oxoacyl-[acyl-carrier protein] reductase: fabG, LGMK_07145.
* (3R)-3-Hydroxyacyl-[acyl-carrier protein] <=> trans-2,3-Dehydroacyl-[acyl-carrier protein]. (3R)-3-Hydroxyacyl-[acyl-carrier protein] <=> trans-2,3-Dehydroacyl-[acyl-carrier protein] + H2O (R10208, EC 4.2.1.59). Catalysed by 3-hydroxyacyl-[acyl-carrier-protein] dehydratase: LGMK_07130, LGMK_07175.
* trans-2,3-Dehydroacyl-[acyl-carrier protein] <=> Acyl-[acyl-carrier protein]. Acyl-[acyl-carrier protein] + NAD+ <=> trans-2,3-Dehydroacyl-[acyl-carrier protein] + NADH + H+ (R01403, EC 1.3.1.9). Catalysed by enoyl-[acyl-carrier protein] reductase I: LGMK_08330; enoyl-[acyl-carrier protein] reductase II: LGMK_07155.
* trans-2,3-Dehydroacyl-[acyl-carrier protein] <=> Acyl-[acyl-carrier protein]. Acyl-[acyl-carrier protein] + NADP+ <=> trans-2,3-Dehydroacyl-[acyl-carrier protein] + NADPH + H+ (R01404, EC 1.3.1.10). Catalysed by enoyl-[acyl-carrier protein] reductase I: LGMK_08330.
* Hexadecanoyl-[acp] + Malonyl-[acyl-carrier protein] => 3-Oxostearoyl-[acp]. Hexadecanoyl-[acp] + Malonyl-[acyl-carrier protein] <=> 3-Oxostearoyl-[acp] + Acyl-carrier protein + CO2 (R07762, EC 2.3.1.179). Catalysed by 3-oxoacyl-[acyl-carrier-protein] synthase II: LGMK_07140.
* 3-Oxostearoyl-[acp] <=> (3R)-3-Hydroxyoctadecanoyl-[acyl-carrier protein]. 3-Oxostearoyl-[acp] + NADPH + H+ <=> (3R)-3-Hydroxyoctadecanoyl-[acyl-carrier protein] + NADP+ (R07763, EC 1.1.1.100). Catalysed by 3-oxoacyl-[acyl-carrier protein] reductase: fabG, LGMK_07145.
* (3R)-3-Hydroxyoctadecanoyl-[acyl-carrier protein] <=> (2E)-Octadecenoyl-[acp]. (3R)-3-Hydroxyoctadecanoyl-[acyl-carrier protein] <=> (2E)-Octadecenoyl-[acp] + H2O (R07764, EC 2.3.1.-, 4.2.1.-). Catalysed by 3-hydroxyacyl-[acyl-carrier-protein] dehydratase: LGMK_07130, LGMK_07175.
* (2E)-Octadecenoyl-[acp] <=> Octadecanoyl-[acyl-carrier protein]. (2E)-Octadecenoyl-[acp] + NADH + H+ <=> Octadecanoyl-[acyl-carrier protein] + NAD+ (R07765, EC 1.3.1.9). Catalysed by enoyl-[acyl-carrier protein] reductase I: LGMK_08330; enoyl-[acyl-carrier protein] reductase II: LGMK_07155.

## Other genes on the map
* LGMK_00195: acyl carrier protein [K02078]
* LGMK_07160: acyl carrier protein [K02078]

## Modules complete in this genome
* Fatty acid biosynthesis, initiation (M00082)
* Fatty acid biosynthesis, elongation (M00083)
